Trehalose biosynthesis in Microbacterium trichothecenolyticum

Class: Glycan biosynthesis. Proteins placed by automatic annotation (unreviewed entries).

Member: trehalose-phosphatase (EC 3.1.3.12). Genes: otsB (RS82_01521, A0A0M2HGM3)
  alpha,alpha-trehalose 6-phosphate + H2O = alpha,alpha-trehalose + phosphate [RHEA:23420]
